Exchange and demand reactions in Uliginosibacterium gangwonense DSM 18521
Subsystem of EMBL GEMs Uliginosibacterium gangwonense DSM 18521, a genome-scale metabolic model of Uliginosibacterium gangwonense DSM 18521. It holds 192 reactions.

Boundary reactions, extracellular space, both ways: D-Glucose; H2O; 1,4-alpha-D-glucan; H+; 2-Phosphoglycolate; L-Leucine; 3 Hydroxyphenylacetic acid; 3-Methylbutanoic acid; 4-Hydroxybenzoate; L-Alanine; Chloride; Dextrin; L-Arabinose; 4-Aminobutanoate; Acetaldehyde; N-Acetyl-D-glucosamine; Acetate; Phosphate; Inosine; Ammonium; 2-Oxoglutarate; L-Malate; L-Asparagine; D-Alanine; L-Glutamine; Glycine; L-Serine; L-Threonine; AMP; Maltose; Maltotriose; D Arabinose; Fe3+; L-Lysine; L-Ascorbate; L-Aspartate; L-Phenylalanine; Arsenite; Arsenate; Potassium; L-Proline; Cellobiose; Methanol; Butanol; Butanesulfonate; Butanesulfonate; Butyrate (n-C4:0); Benzoate; Calcium; 1,5-Diaminopentane; Cellulose (n=4 repeating units); Choline sulfate; Citrate; Magnesium; Mn2+; Co2+; Zinc; Succinate; Formate; Cold adapted KDO(2)-lipid (A); CMP; CO2; Cu2+; O2; L-Glutamate; Cytidine; Deoxyadenosine; DAMP; Decanoate (n-C10:0); DCMP; Dodecanoate (n-C12:0); DGMP; Dimethyl sulfide; Dimethyl sulfoxide; Deoxyribose; D-Serine; DTMP; Celluose (n=500 repeating units, beta-1,4 glc); D-Galacturonate; Hexadecanoate (n-C16:0); Hexadecenoate (n-C16:1); Octadecanoate (n-C18:0); Octadecenoate (n-C18:1); Tetradecanoate (n-C14:0); Ethanolamine; Ethanesulfonate; Ethanesulfonate; Ethanol; H2; Fe2+; Enterochelin; Fe-enterobactin; D-Fructose; Fumarate; D-Galactose; Beta D-Galactose; D Galactarate; D-Galactarate; Reduced glutathione; D-Gluconate; D-Glucarate; D-Glucuronate; Beta-1,3/1,4-glucan (Barley, n=1500, Glc beta1->3,4 Glc); Beta-1,3/1,4-glucan (Barley, n=6, Glc beta1->3,4 Glc); Beta-1,3/1,4-glucan (Barley, n=4, Glc beta1->3,4 Glc); Glycine betaine; (R)-Glycerate; Glycerol; 4-Amino-4-deoxy-L-arabinose modified core oligosaccharide lipid A (G. metallireducens, variant 1); GMP; Oxidized glutathione; Hydrogen peroxide; Guanine; Hydrogen sulfide; Protoheme; L-Histidine; 4-Hydroxyphenylacetate; Hypoxanthine; Hexanoate (n-C6:0); Taurine; Isobutyrate; Indole 3 acetaldehyde; L-Isoleucine; IMP; Isethionic acid; Isethionate; KDO(2)-lipid IV(A); Alpha L Arabinan; Lactose; KDO(2)-lipid (A); L-Lactate; Laminaribiose; Laminarin (n=30 repeat units, beta -1,3 glc); Maltohexaose; Maltopentaose; Maltotetraose; Mannotetraose; L-Methionine; Molybdate; Undecaprenyl diphosphate; Methanesulfonate; NMN; Nitrite; UMP; N Ribosylnicotinamide C11H15N2O5; Nitrate; Nitric oxide; Uridine; Oxaloacetate; Octanoate (n-C8:0).

Boundary reactions, extracellular space, both ways: Orotate; Phenylacetic acid; (R)-Pantothenate; Propionate (n-C3:0); L-Prolinylglycine; Putrescine; Pyruvate; Sulfate; L-Tryptophan; L-Tyrosine; L-Valine; Raffinose; Spermidine; D-Ribose; Shikimate; Sulfite; Sulfur; Sulfoacetate; Sulfoacetate; Thymidine; Toluene; Thiosulfate; Tetradecenoate (n-C14:1); Undecaprenyl phosphate; Uracil; Xanthosine 5'-phosphate; Xanthosine; Xylan (12 backbone units, 3 glcur side chain); Xylan (4 backbone units, 1 glcur side chain); Xylan (8 backbone units, 2 glcur side chain); Xylotriose; D-Xylose; Xylobiose; L-Xylulose.

Boundary reactions, cytosol, leaves the system: 2-Octaprenyl-6-hydroxyphenol; P-Cresol; 4-Hydroxy-benzyl alcohol; 5'-deoxyribose; Aminoacetaldehyde; Bis-molybdopterin guanine dinucleotide; Lipoate (protein bound); Siroheme.